Organism: Acinetobacter baumannii AB0057. Proteins placed by automatic annotation (unreviewed entries).

Sub-pathway: L-cysteine from L-serine
Step 2 of 2: cysteine synthase (EC 2.5.1.47). Genes: AB57_0213 (A0A7U3Y435), AB57_0680 (A0A7U3Y4Q5)
  O-acetyl-L-serine + hydrogen sulfide = L-cysteine + acetate [RHEA:14829]

Pathway: L-cysteine biosynthesis (amino-acid biosynthesis) in Acinetobacter baumannii AB0057.
